Lipoprotein biosynthesis (diacylglyceryl transfer) in Salinispora tropica CNB-440

Class: Protein modification. Proteins placed by automatic annotation (unreviewed entries).

Member: phosphatidylglycerol--prolipoprotein diacylglyceryl transferase (EC 2.5.1.145). Genes: lgt (Strop_3169, A4X9M9)
  L-cysteinyl-[prolipoprotein] + a 1,2-diacyl-sn-glycero-3-phospho-(1'-sn-glycerol) = an S-1,2-diacyl-sn-glyceryl-L-cysteinyl-[prolipoprotein] + sn-glycerol 1-phosphate + H(+) [RHEA:56712]
